(S)-3-hydroxy-3-methylglutaryl-CoA degradation in Phallusia mammillata

Class: Metabolic intermediate metabolism. Proteins placed by automatic annotation (unreviewed entries).

Sub-pathway: acetoacetate from (S)-3-hydroxy-3-methylglutaryl-CoA
Step 1 of 1: hydroxymethylglutaryl-CoA lyase (EC 4.1.3.4). Genes: Hmgcl (A0A6F9DDX7)
  (3S)-3-hydroxy-3-methylglutaryl-CoA = acetoacetate + acetyl-CoA [RHEA:24404]
